L-valine biosynthesis in Jeotgalicoccus saudimassiliensis

Class: Amino-acid biosynthesis. Proteins placed by automatic annotation (unreviewed entries).

Sub-pathway: L-valine from pyruvate
Step 1 of 4: acetolactate synthase (EC 2.2.1.6). Genes: ilvH (BN1048_00413, A0A078LVV2), ilvB (BN1048_00412, A0A078M3N4)
  2 pyruvate + H(+) = (2S)-2-acetolactate + CO2 [RHEA:25249]
Step 2 of 4: ketol-acid reductoisomerase (NADP(+)) (EC 1.1.1.86); ketol-acid reductoisomerase [NAD(P)(+)] (EC 1.1.1.383). Genes: ilvC (BN1048_00414, A0A078LZE5)
  (2R)-2,3-dihydroxy-3-methylbutanoate + NADP(+) = (2S)-2-acetolactate + NADPH + H(+) [RHEA:22068]
  (2R,3R)-2,3-dihydroxy-3-methylpentanoate + NADP(+) = (S)-2-ethyl-2-hydroxy-3-oxobutanoate + NADPH + H(+) [RHEA:13493]
Step 3 of 4: dihydroxy-acid dehydratase (EC 4.2.1.9). Genes: ilvD (BN1048_00410, A0A078LZ56)
  (2R)-2,3-dihydroxy-3-methylbutanoate = 3-methyl-2-oxobutanoate + H2O [RHEA:24809]
  (2R,3R)-2,3-dihydroxy-3-methylpentanoate = (S)-3-methyl-2-oxopentanoate + H2O [RHEA:27694]
Step 4 of 4: branched-chain-amino-acid transaminase (EC 2.6.1.42). Genes: ilvE (BN1048_01986, A0A078MEL4)
  L-leucine + 2-oxoglutarate = 4-methyl-2-oxopentanoate + L-glutamate [RHEA:18321]
  L-valine + 2-oxoglutarate = 3-methyl-2-oxobutanoate + L-glutamate [RHEA:24813]
  L-isoleucine + 2-oxoglutarate = (S)-3-methyl-2-oxopentanoate + L-glutamate [RHEA:24801]
